A KEGG organism pathway
Organism: Mariluticola halotolerans (Prokaryotes > Bacteria > Alphaproteobacteria > Mariluticola)
Derived from the reference map by orthology, which does not show that the pathway is active here.

[Reaction sequence 1 (genes listed for only part of it)]
(1) 5-(2-Hydroxyethyl)-4-methylthiazole => 4-Methyl-5-(2-phosphooxyethyl)thiazole. Reaction R04448. No gene is listed for this step.
(2) New starting compound: 4-Amino-5-hydroxymethyl-2-methylpyrimidine => 4-Amino-2-methyl-5-(phosphooxymethyl)pyrimidine. ATP + 4-Amino-5-hydroxymethyl-2-methylpyrimidine <=> ADP + 4-Amino-2-methyl-5-(phosphooxymethyl)pyrimidine (R03471, EC 2.7.1.49). Catalysed by hydroxymethylpyrimidine/phosphomethylpyrimidine kinase: thiD (L1P08_14965).
(3) 4-Amino-2-methyl-5-(phosphooxymethyl)pyrimidine => 4-Amino-5-hydroxymethyl-2-methylpyrimidine diphosphate. ATP + 4-Amino-2-methyl-5-(phosphooxymethyl)pyrimidine <=> ADP + 4-Amino-5-hydroxymethyl-2-methylpyrimidine diphosphate (R04509, EC 2.7.4.7). Catalysed by hydroxymethylpyrimidine/phosphomethylpyrimidine kinase: thiD.
(4) 4-Amino-5-hydroxymethyl-2-methylpyrimidine diphosphate + 4-Methyl-5-(2-phosphooxyethyl)thiazole => Thiamin monophosphate. 4-Amino-5-hydroxymethyl-2-methylpyrimidine diphosphate + 4-Methyl-5-(2-phosphooxyethyl)thiazole <=> Diphosphate + Thiamin monophosphate (R03223, EC 2.5.1.3). Catalysed by thiamine-phosphate pyrophosphorylase: L1P08_13895, L1P08_14985.

[Further reactions]
* 1-Deoxy-D-xylulose 5-phosphate + Iminoglycine + Thiocarboxy-[sulfur-carrier protein] => 2-[(2R,5Z)-2-Carboxy-4-methylthiazol-5(2H)-ylidene]ethyl phosphate. 1-Deoxy-D-xylulose 5-phosphate + Iminoglycine + Thiocarboxy-[sulfur-carrier protein] <=> 2-[(2R,5Z)-2-Carboxy-4-methylthiazol-5(2H)-ylidene]ethyl phosphate + Sulfur-carrier protein + 2 H2O (R10247, EC 2.8.1.10). Catalysed by thiazole synthase: L1P08_14980.
* 4-Amino-5-hydroxymethyl-2-methylpyrimidine diphosphate + 2-(2-Carboxy-4-methylthiazol-5-yl)ethyl phosphate => Thiamin monophosphate. 4-Amino-5-hydroxymethyl-2-methylpyrimidine diphosphate + 2-(2-Carboxy-4-methylthiazol-5-yl)ethyl phosphate <=> Thiamin monophosphate + Diphosphate + CO2 (R10712, EC 2.5.1.3). Catalysed by thiamine-phosphate pyrophosphorylase: L1P08_13895, L1P08_14985.
* Glycine => Iminoglycine. Glycine + Oxygen <=> Iminoglycine + Hydrogen peroxide (R07463, EC 1.4.3.19). Catalysed by glycine oxidase: thiO (L1P08_14970).
* Thiamin monophosphate => Thiamine. Thiamin monophosphate + H2O <=> Thiamine + Orthophosphate (R02135, EC 3.1.3.100). Catalysed by ribosome biogenesis GTPase / thiamine phosphate phosphatase: rsgA (L1P08_15515).
* Thiamine => Thiamin diphosphate. ATP + Thiamine <=> AMP + Thiamin diphosphate (R00619, EC 2.7.6.2). Catalysed by thiamine pyrophosphokinase: L1P08_14095.
* Thiamin diphosphate => Thiamin monophosphate. Thiamin diphosphate + H2O <=> Thiamin monophosphate + Orthophosphate (R00615, EC 3.6.1.-). Catalysed by ribosome biogenesis GTPase / thiamine phosphate phosphatase: rsgA.
* Thiamin diphosphate => Thiamin triphosphate. Thiamin diphosphate + ADP <=> Thiamin triphosphate + AMP (R11319, EC 2.7.4.3). Catalysed by adenylate kinase: L1P08_04585.
* Thiamine => 4-Amino-5-hydroxymethyl-2-methylpyrimidine + 5-(2-Hydroxyethyl)-4-methylthiazole. Thiamine + H2O <=> 4-Amino-5-hydroxymethyl-2-methylpyrimidine + 5-(2-Hydroxyethyl)-4-methylthiazole + H+ (R02133, EC 3.5.99.2). Catalysed by thiaminase (transcriptional activator TenA): L1P08_15000.
* 4-Amino-5-aminomethyl-2-methylpyrimidine => 4-Amino-5-hydroxymethyl-2-methylpyrimidine. 4-Amino-5-aminomethyl-2-methylpyrimidine + H2O <=> 4-Amino-5-hydroxymethyl-2-methylpyrimidine + Ammonia (R09993, EC 3.5.99.2). Catalysed by thiaminase (transcriptional activator TenA): L1P08_15000.
* D-Glyceraldehyde 3-phosphate + Pyruvate => 1-Deoxy-D-xylulose 5-phosphate. Pyruvate + D-Glyceraldehyde 3-phosphate <=> 1-Deoxy-D-xylulose 5-phosphate + CO2 (R05636, EC 2.2.1.7). Catalysed by 1-deoxy-D-xylulose-5-phosphate synthase: dxs (L1P08_13740).
* [Enzyme]-cysteine + L-Cysteine => [Enzyme]-S-sulfanylcysteine. [Enzyme]-cysteine + L-Cysteine <=> [Enzyme]-S-sulfanylcysteine + L-Alanine (R07460, EC 2.8.1.7). Catalysed by cysteine desulfurase: L1P08_02635.

This pathway is Thiamine metabolism - Mariluticola halotolerans.
KEGG pathway mhar00730
Class: Metabolism > Metabolism of cofactors and vitamins
